One subsystem of AGORA2 Clostridiales incertae sedis nov ERR2221388, a genome-scale metabolic model of Clostridiales incertae sedis nov ERR2221388, version 2.01: 15 reactions.

1. S-adenosylmethione:2-demthylmenaquinone methyltransferase (menaquinone 8)
   2-Demethylmenaquinone 8 + S-Adenosyl-L-methionine => S-Adenosyl-L-homocysteine + proton + Menaquinone 8  (cytosol)

2. Hydroxybenzoate octaprenyltransferase, EC 2.5.1.39
   4-hydroxybenzoate + all-trans-Octaprenyl diphosphate => 3-Octaprenyl-4-hydroxybenzoate + Diphosphate  (cytosol)

3. Octaprenyl-hydroxybenzoate decarboxylase, EC 4.1.1.-
   3-Octaprenyl-4-hydroxybenzoate + proton => 2-Octaprenylphenol + Carbon dioxide  (cytosol)

4. 2-Octaprenylphenol hydroxylase (anaerobic)
   2-Octaprenylphenol + 2 ATP + 3 Water + Nicotinamide adenine dinucleotide => 2-Octaprenyl-6-hydroxyphenol + 2 ADP + 3 proton + Nicotinamide adenine dinucleotide - reduced + 2 hydrogenphosphate  (cytosol)

5. 2-octaprenyl-6-hydroxyphenol methylase, EC 2.1.1.222, 2.1.1.64
   2-Octaprenyl-6-hydroxyphenol + S-Adenosyl-L-methionine => 2-Octaprenyl-6-methoxyphenol + S-Adenosyl-L-homocysteine + proton  (cytosol)

6. 2-octaprenyl-6-methoxyphenol hydroxylase (anaerobic), EC 1.14.13.-
   2-Octaprenyl-6-methoxyphenol + 2 ATP + 3 Water + Nicotinamide adenine dinucleotide => 2-Octaprenyl-6-methoxy-1,4-benzoquinol + 2 ADP + 3 proton + Nicotinamide adenine dinucleotide - reduced + 2 hydrogenphosphate  (cytosol)

7. 2-Octaprenyl-6-methoxy-benzoquinol methylase, EC 2.1.1.201
   2-Octaprenyl-6-methoxy-1,4-benzoquinol + S-Adenosyl-L-methionine => 2-Octaprenyl-3-methyl-6-methoxy- 1,4-benzoquinol + S-Adenosyl-L-homocysteine + proton  (cytosol)

8. 2-Octaprenyl-3-methyl-6-methoxy-1,4-benzoquinol hydroxylase (anaerobic), EC 1.14.13.-
   2-Octaprenyl-3-methyl-6-methoxy- 1,4-benzoquinol + 2 ATP + 3 Water + Nicotinamide adenine dinucleotide => 2-Octaprenyl-3-methyl-5-hydroxy-6-methoxy-1,4-benzoquinol + 2 ADP + 3 proton + Nicotinamide adenine dinucleotide - reduced + 2 hydrogenphosphate  (cytosol)

9. 3-Dimethylubiquinonol 3-methyltransferase, EC 2.1.1.64
   2-Octaprenyl-3-methyl-5-hydroxy-6-methoxy-1,4-benzoquinol + S-Adenosyl-L-methionine => S-Adenosyl-L-homocysteine + proton + Ubiquinol-8  (cytosol)

10. isochorismate synthase, EC 5.4.99.6
   chorismate <=> Isochorismate  (cytosol)

11. 2-succinyl-6-hydroxy-2,4-cyclohexadiene-1-carboxylate synthase, EC 4.2.99.20
   Isochorismate + Succinic semialdehyde => 2-Succinyl-6-hydroxy-2,4-cyclohexadiene-1-carboxylate + Pyruvate  (cytosol)

12. O-succinylbenzoate-CoA synthase, EC 4.2.1.-
   2-Succinyl-6-hydroxy-2,4-cyclohexadiene-1-carboxylate => Water + o-Succinylbenzoate  (cytosol)

13. o-succinylbenzoate-CoA ligase, EC 6.2.1.26
   ATP + Coenzyme A + o-Succinylbenzoate => AMP + Diphosphate + O-Succinylbenzoyl-CoA  (cytosol)

14. naphthoate synthase, EC 4.1.3.36
   O-Succinylbenzoyl-CoA => Coenzyme A + 1,4-Dihydroxy-2-naphthoate  (cytosol)

15. 1,4-dihydroxy-2-naphthoate octaprenyltransferase, EC 2.5.1.74
   1,4-Dihydroxy-2-naphthoate + proton + all-trans-Octaprenyl diphosphate => 2-Demethylmenaquinol 8 + Carbon dioxide + Diphosphate  (cytosol)

Subsystem: Ubiquinone and other terpenoid-quinone biosynthesis